ternatin C5 biosynthesis

Organism: Elaeis guineensis
Source: OilpalmCyc enzyme list, placed on PMN pathways by enzyme name (computationally predicted pathway/genome database)

Reactions in order:
1. delphinidin-3-O-β-D-glucoside + malonyl-CoA => delphinidin 3-O-(6''-O-malonyl)-β-glucoside + coenzyme A (EC 2.3.1.171; RXN-8206)
   enzyme: delphinidin 3-O-glucoside 6\"-O-malonyltransferase, encoded by p5.00_sc00085_p0047, p5.00_sc00031_p0009
2. UDP-α-D-glucose + delphinidin 3-O-(6''-O-malonyl)-β-glucoside => delphinidin-3-O-(6''-O-malonyl)-β-glucoside-3'-O-β-glucoside + UDP + H+ (EC 2.4.1.249; RXN-8208)
   no enzyme is linked to this step in the database
3. UDP-α-D-glucose + delphinidin-3-O-(6''-O-malonyl)-β-glucoside-3'-O-β-glucoside => ternatin C5 + UDP + H+ (EC 2.4.1.249; RXN-8209)
   no enzyme is linked to this step in the database

Genes (2): p5.00_sc00085_p0047, p5.00_sc00031_p0009

Identifier: PWY-5295
Pathway class: Anthocyanin Biosynthesis
Linked pathways: delphinidin-3-O-β-D-glucoside -> anthocyanin biosynthesis (delphinidin 3-O-glucoside)
Expected taxonomic range: Magnoliopsida
Expected taxonomic range: Magnoliopsida
References: PMID 8991946, 12482461, 9834153, 14568080, 8588867, 16887235, 12481098, 12857844

Summary (from the reference record of this pathway):
General background: Ternatins are a group of 15 polyacetylated delphinidin glucosides that confer blue color to the petals of butterfly pea (Clitoria ternatea). The general structure of ternatins consists of malonylated delphinidin 3,3',5'-triglucosides having 3',5'-side chains with alternating D-glucose and p-coumaric acid units of varying lengths [PMID 8991946] [PMID 12482461]. Ternatins are categorized into three major groups, the A, B and D series that are characterized by either two D-glucose attached to the 3' and 5' position of the B-ring (A-series), a D-glucose and an acylated (p-coumaric acid) glucose chain (B-series) or two acylated glucose units (D-series) affixed to this position [PMID 9834153]. The variation of flower color depends on the chemical composition of the involved anthocyanins. Blue flower color changes to red-purple flowers in the Labiatae (compare shisonin biosynthesis, salvianin biosynthesis) when the backbone structure (peonidin to pelargonidin) and the length of acylated glucoside chains change. Similar to this blue flower color of butterfly-pea changes to other hues, such as mauve and white because of the lack of ternatins that contain acylated glucose units and an overall decreased content of anthocyanins [PMID 14568080]. There is some confusion in the literature with regard to the general compound name since ternatin is also commonly used to refer to a flavone (ternatin) that has been isolated from Egletes viscosa of the sunflower family [PMID 8588867] in contrast to the same named anthocyanidin compound (this pathway) isolated from species of the bean family. Ternatins are usually very stable in aqueous solutions. Because of this stability the flower pigment is traditionally utilized in Southeast Asia as food colorant [PMID 9834153] [PMID 8991946]. About the pathway: The simplest ternatin is ternatin C5 (this pathway) that is the starting point for the formation of the most complex ternatin, i.e. ternatin A1 and its intermediates. Ternatin A1 is formed through a series of acylation (four steps) and glucosylation (four steps) starting with the acylation with p-coumaric acid of ternatin C5 [PMID 9834153]. However, the actual sequence and corresponding enzymes of this pathway remain to be characterized. It has been proposed that the biosynthesis of ternatin C5 may occur by acylation with malonic acid of preternatin C5. Preternatins are triglucosylated delphinidins bearing no alphatic or aromatic acyl groups [PMID 9834153]. However, it could be shown that the malonation of delphinidin 3-O-glucoside catalyzed by the anthocyanidin 3-O-glucoside-6''-O-malonyltransferase (3MAT) precedes the 3' and 5'-O-glucosylation of the B-ring [PMID 16887235]. Other 3MAT's isolated from species of the Compositae [PMID 12481098] have been shown to have high affinities for delphinidin 3-O-glucoside although their malonylated products are not found in this species. The characteristic glucosylation pattern of ternatins, the 3,3',5'-triglucosylated delphinidin is formed by the catalytic activity of 3' and 5'-position specific glucosyltransferases thought to be involved in the early biosynthetic pathway of ternatins following the 6''-O-malonysation of the delphinidin 3-O-glucoside. A 3'-O-specific glucosyltransferase has also been isolated from Gentiana [PMID 12857844] involved in the formation of gentiodelphin that differs from ternatin e.g. by attached caffeic acid units instead of p-coumaric acid units.
